Organism: Herbiconiux flava. Proteins placed by automatic annotation (unreviewed entries).

Sub-pathway: (R)-pantoate from 3-methyl-2-oxobutanoate
Step 1 of 2: 3-methyl-2-oxobutanoate hydroxymethyltransferase (EC 2.1.2.11). Genes: panB (BJ984_002706, A0A852SRH2)
  (6R)-5,10-methylene-5,6,7,8-tetrahydrofolate + 3-methyl-2-oxobutanoate + H2O = 2-dehydropantoate + (6S)-5,6,7,8-tetrahydrofolate [RHEA:11824]
Step 2 of 2: 2-dehydropantoate 2-reductase (EC 1.1.1.169). Genes: BJ984_001971 (A0A852SPU0)
  (R)-pantoate + NADP(+) = 2-dehydropantoate + NADPH + H(+) [RHEA:16233]

Sub-pathway: (R)-pantothenate from (R)-pantoate and beta-alanine
Step 1 of 1: pantoate--beta-alanine ligase (AMP-forming) (EC 6.3.2.1). Genes: panC (BJ984_001346, A0A852SMY6)
  (R)-pantoate + beta-alanine + ATP = (R)-pantothenate + AMP + diphosphate + H(+) [RHEA:10912]

Pathway: (R)-pantothenate biosynthesis (cofactor biosynthesis) in Herbiconiux flava.
